Fatty acid biosynthesis in Methanoculleus marisnigri JR1
Subsystem of KBase model GCF_000015825.1, a genome-scale metabolic model of Methanoculleus marisnigri JR1. It holds 8 reactions and 3 genes.
The model file names no subsystems; reactions are grouped by the subsystem or pathway that their identifiers have in BiGG, VMH, KEGG or MetaCyc, so a group may be only a fragment of its pathway.

- ATP + H2CO3 + Holo-[carboxylase] ⇌ ADP + Phosphate + H+ + Carboxybiotin-carboxyl-carrier protein in the cytosol. biotin-carboxyl-carrier-protein:carbon-dioxide ligase (ADP-forming) (EC 6.3.4.14), encoded by MEMAR_RS08075.
- ATP + CoA + hexadecenoate ⇌ PPi + AMP + Hexadecenoyl-CoA in the cytosol. fatty-acid--CoA ligase (hexadecenoate), peroxisomal, encoded by MEMAR_RS05345 and MEMAR_RS10635.
- ATP + CoA + Palmitate → PPi + AMP + H+ + Palmitoyl-CoA in the cytosol. Palmitate:CoA ligase (AMP-forming) (EC 6.2.1.3), encoded by MEMAR_RS05345 and MEMAR_RS10635.
- ocdca + ACP → H2O + Octadecanoyl-ACP in the cytosol. fatty-acyl-ACP hydrolase (EC 3.1.2.14), no gene assigned.
- CoA + CO2 + Acetoacetyl-ACP → Acetyl-CoA + Malonyl-acyl-carrierprotein- in the cytosol. FabH (EC 2.3.1.180), no gene assigned.
- 3 H2O + 3 NADP + CO2 + ACP + Tetradecenoyl-ACP → 3 NADPH + O2 + 2 H+ + Dodecanoyl-ACP + Malonyl-acyl-carrierprotein- in the cytosol. fatty-acyl-ACP synthase (n-C14:1ACP), mitochondrial, no gene assigned.
- PPi + AMP + Tetradecenoyl-CoA → ATP + CoA + tetradecenoate in the cytosol. fatty-acid--CoA ligase (tetradecenoate), peroxisomal, no gene assigned.
- 3 H2O + 3 NADP + CO2 + ACP + Hexadecenoyl-ACP → 3 NADPH + O2 + 2 H+ + Myristoyl-ACP + Malonyl-acyl-carrierprotein- in the cytosol. fatty-acyl-ACP synthase (n-C16:1ACP), mitochondrial, no gene assigned.